One subsystem of EMBL GEMs Rubritalea marina DSM 17716, a genome-scale metabolic model of Rubritalea marina DSM 17716: 10 reactions and 7 genes.
The model file names no subsystems; reactions are grouped by the subsystem or pathway that their identifiers have in BiGG, VMH, KEGG or MetaCyc, so a group may be only a fragment of its pathway.

reaction | equation | compartment | EC | gene rule | PMID
Murein D,D-carboxypeptidase (murein5p3p) (periplasm) | H2O + Two linked disacharide pentapeptide and tripeptide murein units (uncrosslinked, middle of chain) -> D-Alanine + Two linked disacharide tetrapeptide and tripeptide murein units (uncrosslinked, middle of chain) | periplasm | 3.4.16.4 | WP_018970853.1 | -
Murein polymerizing transglycosylase | 2 Undecaprenyl-diphospho-N-acetylmuramoyl-(N-acetylglucosamine)-L-ala-D-glu-meso-2,6-diaminopimeloyl-D-ala-D-ala [cytosol] -> 2 H+ [cytosol] + 2 Undecaprenyl diphosphate [cytosol] + Two linked disacharide pentapeptide murein units (uncrosslinked, middle of chain) [periplasm] | several | - | WP_018968990.1 or WP_018968991.1 or WP_018969039.1 or WP_018969510.1 or (WP_018968990.1 and WP_018969247.1) or (WP_018969039.1 and WP_018969247.1) | -
Murein crosslinking transpeptidase 1A:(A2pm->D-ala) (periplasm) | Two linked disacharide pentapeptide murein units (uncrosslinked, middle of chain) -> D-Alanine + Two disacharide linked murein units, pentapeptide crosslinked tetrapeptide (A2pm->D-ala) (middle of chain) | periplasm | - | WP_018968990.1 or WP_018968991.1 or WP_018969039.1 or WP_018969832.1 | -
Murein D,D-carboxypeptidase (murein5px4p) (periplasm) | H2O + Two disacharide linked murein units, pentapeptide crosslinked tetrapeptide (A2pm->D-ala) (middle of chain) -> D-Alanine + Two disacharide linked murein units, tetrapeptide corsslinked tetrapeptide (A2pm->D-ala) (middle of chain) | periplasm | 3.4.16.4 | WP_018970853.1 | -
Murein crosslinking transpeptidase 1B:(A2pm->A2pm) (periplasm) | Two linked disacharide pentapeptide murein units (uncrosslinked, middle of chain) -> D-Alanyl-D-alanine + Two disacharide linked murein units, pentapeptide corsslinked tripeptide (A2pm->A2pm) (middle of chain) | periplasm | - | WP_018968990.1 or WP_018968991.1 or WP_018969039.1 or WP_018969832.1 | -
Murein D,D-carboxypeptidase (murein5p5p) (periplasm) | H2O + Two linked disacharide pentapeptide murein units (uncrosslinked, middle of chain) -> D-Alanine + Two linked disacharide pentapeptide and tetrapeptide murein units (uncrosslinked, middle of chain) | periplasm | 3.4.16.4 | WP_018970853.1 | -
Murein D,D-carboxypeptidase (murein5p4p) (periplasm) | H2O + Two linked disacharide pentapeptide and tetrapeptide murein units (uncrosslinked, middle of chain) -> D-Alanine + Two linked disacharide tetrapeptide murein units (uncrosslinked, middle of chain) | periplasm | 3.4.16.4 | WP_018970853.1 | -
Murein polymerizing transglycosylase 2 (three linked units) | Undecaprenyl-diphospho-N-acetylmuramoyl-(N-acetylglucosamine)-L-ala-D-glu-meso-2,6-diaminopimeloyl-D-ala-D-ala [cytosol] + Two linked disacharide pentapeptide murein units (uncrosslinked, middle of chain) [periplasm] -> H+ [cytosol] + Undecaprenyl diphosphate [cytosol] + Three linked disacharide pentapeptide murein units (uncrosslinked, middle of chain) [periplasm] | several | - | WP_018968990.1 or WP_018968991.1 or WP_018969039.1 or (WP_018968990.1 and WP_018969247.1) or (WP_018969039.1 and WP_018969247.1) | -
Murein crosslinking transpeptidase 1A:(A2pm->D-ala) (periplasm) | Three linked disacharide pentapeptide murein units (uncrosslinked, middle of chain) -> 2 D-Alanine + Three disacharide linked murein units (pentapeptide crosslinked tetrapeptide (A2pm->D-ala) tetrapeptide corsslinked tetrapeptide (A2pm->D-ala)) (middle of chain) | periplasm | - | WP_018968990.1 or WP_018968991.1 or WP_018969039.1 or WP_018969832.1 | -
Murein D,D-carboxypeptidase (murein5px4px4p) (periplasm) | H2O + Three disacharide linked murein units (pentapeptide crosslinked tetrapeptide (A2pm->D-ala) tetrapeptide corsslinked tetrapeptide (A2pm->D-ala)) (middle of chain) -> D-Alanine + Three disacharide linked murein units (tetrapeptide crosslinked tetrapeptide (A2pm->D-ala) & tetrapeptide corsslinked tetrapeptide (A2pm->D-ala)) (middle of chain) | periplasm | 3.4.16.4 | WP_018970853.1 | -

Genes: WP_018968990.1, WP_018968991.1, WP_018969039.1, WP_018969832.1, WP_018970853.1, WP_018969510.1, WP_018969247.1

Subsystem: Murein Biosynthesis